Pyruvate fermentation in Photobacterium profundum SS9

Class: Fermentation. Proteins placed by automatic annotation (unreviewed entries).

Sub-pathway: formate from pyruvate
Step 1 of 1: formate C-acetyltransferase (EC 2.3.1.54). Genes: YPO1383 (PBPRA2750, Q6LNK4)
  formate + acetyl-CoA = pyruvate + CoA [RHEA:11844]
